Pentose phosphate pathway in Thorsellia anophelis DSM 18579

Class: Carbohydrate degradation. Proteins placed by automatic annotation (unreviewed entries).

Sub-pathway: D-ribose 5-phosphate from D-ribulose 5-phosphate (non-oxidative stage)
Step 1 of 1: ribose-5-phosphate isomerase (EC 5.3.1.6). Genes: rpiA (SAMN02583745_00113, A0A1H9Y7Z1)
  aldehydo-D-ribose 5-phosphate = D-ribulose 5-phosphate [RHEA:14657]

Sub-pathway: D-glyceraldehyde 3-phosphate and beta-D-fructose 6-phosphate from D-ribose 5-phosphate and D-xylulose 5-phosphate (non-oxidative stage)
Step 2 of 3: transaldolase (EC 2.2.1.2). Genes: SAMN02583745_00912 (A0A1I0AEB5), tal (SAMN02583745_01929, A0A1I0DD78)
  D-sedoheptulose 7-phosphate + D-glyceraldehyde 3-phosphate = D-erythrose 4-phosphate + beta-D-fructose 6-phosphate [RHEA:17053]

Sub-pathway: D-ribulose 5-phosphate from D-glucose 6-phosphate (oxidative stage)
Step 1 of 3: glucose-6-phosphate dehydrogenase (NADP(+)) (EC 1.1.1.49); glucose-6-phosphate dehydrogenase [NAD(P)(+)] (EC 1.1.1.363). Genes: zwf (SAMN02583745_02173, A0A1I0DY33)
  D-glucose 6-phosphate + NADP(+) = 6-phospho-D-glucono-1,5-lactone + NADPH + H(+) [RHEA:15841]
Step 3 of 3: phosphogluconate dehydrogenase (NADP(+)-dependent, decarboxylating) (EC 1.1.1.44). Genes: SAMN02583745_00781 (A0A1H9ZZL9)
  6-phospho-D-gluconate + NADP(+) = D-ribulose 5-phosphate + CO2 + NADPH [RHEA:10116]
